# Carbohydrate metabolism > starch metabolism > degradation > dephosphorylation > phosphoglucan phosphatase (LSF2)

Organism: Populus trichocarpa
Source: MapMan bin assignment (PLAZA 5.0)

Genes assigned to this bin (1):
- LOC7453571 (phosphoglucan phosphatase LSF2, chloroplastic)

Identifier: 3.2.3.2.2
Parent bin: Carbohydrate metabolism > starch metabolism > degradation > dephosphorylation
